# IFNAR2
Organism: Bos taurus
Protein name: Interferon alpha/beta receptor 2

Ligands in cell-cell communication lists:
- IF1EA: listed by ConnectomeDB2025; inferred from the human pair; PMID 23449591
- IFN-TAU: listed by ConnectomeDB2025; inferred from the human pair; PMID 17174979, 21854986
- IFNAG (Interferon alpha-G): listed by ConnectomeDB2025; inferred from the human pair; PMID 21856167
- IFNK: listed by ConnectomeDB2025; inferred from the human pair; PMID 30171073
- LOC100335490: listed by ConnectomeDB2025; inferred from the human pair; PMID 21856167, 17174979, 10339405, 11888273, 21854986, 8969169
- LOC517016: listed by ConnectomeDB2025; inferred from the human pair; PMID 10395669, 17174979, 23872679, 30733680